Oxidoreductases: oxidizing metal ions (EC 1.16) in the metabolic network rhea_STRCO of Streptomyces coelicolor (strain ATCC BAA-471 / A3(2) / M145)

- ferroxidase: 4 Fe(2+) + 4 H(+) + O2 <=> 4 Fe(3+) + 2 H2O [generic compartment 1]. Genes: SC6E10.07. EC 1.16.3.1
